Malonyl-CoA biosynthesis in Geodermatophilus tzadiensis

Class: Lipid metabolism. Proteins placed by automatic annotation (unreviewed entries).

Sub-pathway: malonyl-CoA from acetyl-CoA
Step 1 of 1: acetyl-CoA carboxytransferase (EC 2.1.3.15). Genes: accD (LY71_112136, A0A2T0TQI1)
  N(6)-carboxybiotinyl-L-lysyl-[protein] + acetyl-CoA = N(6)-biotinyl-L-lysyl-[protein] + malonyl-CoA [RHEA:54728]

Not placed at a step:
Other members. Genes: LY71_109159 (A0A2T0TS20)
